A KEGG organism pathway
Organism: Pirellulimonas nuda (Prokaryotes > Bacteria > Planctomycetota > Pirellulimonas)
Genes are placed on KEGG's reference pathway by orthology. The organism may not use every step.

Reactions:
* Trinitrotoluene => 4-Hydroxylamino-2,6-dinitrotoluene. Trinitrotoluene + 2 NADPH + 2 H+ <=> 4-Hydroxylamino-2,6-dinitrotoluene + 2 NADP+ + H2O (R08014, EC 1.-.-.-). Catalysed by N-ethylmaleimide reductase: nemA (Pla175_10330).
* Trinitrotoluene => 4-Hydroxylamino-2,6-dinitrotoluene. Trinitrotoluene + 2 NADH + 2 H+ <=> 4-Hydroxylamino-2,6-dinitrotoluene + 2 NAD+ + H2O (R08017, EC 1.-.-.-). Catalysed by N-ethylmaleimide reductase: nemA.
* Trinitrotoluene => 2-Hydroxylamino-4,6-dinitrotoluene. Trinitrotoluene + 2 NADH + 2 H+ <=> 2-Hydroxylamino-4,6-dinitrotoluene + 2 NAD+ + H2O (R08042, EC 1.-.-.-). Catalysed by N-ethylmaleimide reductase: nemA.

This pathway is Nitrotoluene degradation - Pirellulimonas nuda.
KEGG pathway pnd00633
Class: Metabolism > Xenobiotics biodegradation and metabolism
